Cysteine biosynthesis in Lachnoanaerobaculum umeaense DSM 23576

Genome GCF_003589745.1 (Clostridia); 2 of 8 orthologous groups present.

- CysE, Serine acetyltransferase (COG1045; EC 2.3.1.30): D4A81_RS02100 (WP_111526068.1, 234 aa)
  L-serine + acetyl-CoA = O-acetyl-L-serine + CoA
- CysK, Cysteine synthase (COG0031; EC 2.5.1.47): D4A81_RS07930 (WP_111524728.1, 310 aa)
  O-acetyl-L-serine + hydrogen sulfide = L-cysteine + acetate
Not found in this genome: CysN (COG2895), MET3 (COG2046), CysC (COG0529), CysH (COG0175), CysJ (COG0369), CysI (COG0155)
